Pathway: Isoquinoline alkaloid biosynthesis - Setaria italica (foxtail millet)
KEGG pathway sita00950
Organism: Setaria italica (foxtail millet) (Eukaryotes > Plants > Monocots > Grass family)
The steps and any description are KEGG's general ones. This genome's genes are matched to them by orthology.
Class: Metabolism > Biosynthesis of other secondary metabolites

[Reactions]
* Dopamine => 3,4-Dihydroxyphenylacetaldehyde. Dopamine + H2O + Oxygen <=> 3,4-Dihydroxyphenylacetaldehyde + Ammonia + Hydrogen peroxide (R04300, EC 1.4.3.21). Catalysed by primary-amine oxidase: 101782360, 101757997, 101784250, 101765584.
* L-Tyrosine => 3,4-Dihydroxy-L-phenylalanine. Oxygen + 2 L-Tyrosine <=> 2 3,4-Dihydroxy-L-phenylalanine (R00031, EC 1.10.3.1). Catalysed by polyphenol oxidase: 101756663, 101772954, 101786101.
* 3,4-Dihydroxy-L-phenylalanine => Dopamine. 3,4-Dihydroxy-L-phenylalanine <=> Dopamine + CO2 (R02080, EC 4.1.1.28). Catalysed by aromatic-L-amino-acid/L-tryptophan decarboxylase: 101771186, 101762761, 101765061, 101764227, 101763102, 101780238, 101770354.
* L-Tyrosine => 3-(4-Hydroxyphenyl)pyruvate. L-Tyrosine + 2-Oxoglutarate <=> 3-(4-Hydroxyphenyl)pyruvate + L-Glutamate (R00734, EC 2.6.1.1, 2.6.1.5). Catalysed by aspartate aminotransferase, chloroplastic: 101754781; tyrosine aminotransferase: 101770190, 101771219, 101758101, 101782097, 101785339, 101755781, 101769783; aspartate aminotransferase, cytoplasmic: 101771115; aspartate aminotransferase, mitochondrial: 101760319, 101784980; bifunctional aspartate aminotransferase and glutamate/aspartate-prephenate aminotransferase: 101768098.
* L-Tyrosine => Tyramine. L-Tyrosine <=> Tyramine + CO2 (R00736, EC 4.1.1.28). Catalysed by aromatic-L-amino-acid/L-tryptophan decarboxylase: 101771186, 101762761, 101765061, 101764227, 101763102, 101780238, 101770354.
